Organism: Lotus japonicus
Source: MapMan bin assignment (MapMan store resource 543)

Protein kinase component (1):
lotjagi4g1v0024900

Kinase component (4):
lotjagi2g1v0096200, lotjagi2g1v0156900, lotjagi5g1v0283100, lotjagi6g1v0354800

Dynamically associated protein kinase (5):
lotjagi1g1v0091000, lotjagi1g1v0580100, lotjagi3g1v0225500, lotjagi3g1v0284000, lotjagi6g1v0061100

MapMan bin: External stimuli response > pathogen > pattern-triggered immunity (PTI) network > bacterial elicitor response > FLS2-BAK1 flagellin receptor complex
Identifier: 26.9.1.1.1
Parent bin: External stimuli response > pathogen > pattern-triggered immunity (PTI) network > bacterial elicitor response
Child terms with annotated genes: External stimuli response > pathogen > pattern-triggered immunity (PTI) network > bacterial elicitor response > FLS2-BAK1 flagellin receptor complex > flagellin receptor protein kinase component (FLS2) (1); External stimuli response > pathogen > pattern-triggered immunity (PTI) network > bacterial elicitor response > FLS2-BAK1 flagellin receptor complex > co-receptor kinase component (BAK1) (4); External stimuli response > pathogen > pattern-triggered immunity (PTI) network > bacterial elicitor response > FLS2-BAK1 flagellin receptor complex > dynamically associated protein kinase (BIK1) (5)
